Organism: Arabidopsis thaliana
Source: MapMan bin assignment (PLAZA 5.0)

Genes assigned to this bin (4):
- AT4G20460 (NAD(P)-binding Rossmann-fold superfamily protein)
- DUR (NAD(P)-binding Rossmann-fold superfamily protein)
- MEE25 (NAD(P)-binding Rossmann-fold superfamily protein)
- MUR4 (NAD(P)-binding Rossmann-fold superfamily protein)

MapMan bin: Carbohydrate metabolism > nucleotide sugar biosynthesis > UDP-L-arabinose biosynthesis > UDP-D-xylose 4-epimerase
Identifier: 3.13.7.1
Parent bin: Carbohydrate metabolism > nucleotide sugar biosynthesis > UDP-L-arabinose biosynthesis
